Pdecumbens (Penicillium-GEMs): Transport
Organism: Penicillium decumbens
154 reactions and 105 genes.
The model file names no subsystems; reactions are grouped by the subsystem or pathway that their identifiers have in BiGG, VMH, KEGG or MetaCyc, so a group may be only a fragment of its pathway.

1. no name ENZRXN0-6535
   ATP [CCO-CYTOSOL] + a lipopolysaccharide [CCO-CYTOSOL] + H2O [CCO-CYTOSOL] -> ADP [CCO-CYTOSOL] + a lipopolysaccharide [CCO-PERI-BAC] + H+ [CCO-CYTOSOL] + phosphate [CCO-CYTOSOL]
   Genes: PENSP11T00000003458 or PENSP11T00000004670 or PENSP11T00000006011 or PENSP11T00000006756

2. no name ENZRXN-12168
   3 oxygen [CCO-CYTOSOL] + protoporphyrinogen IX [CCO-CYTOSOL] -> 3 hydrogen peroxide [CCO-CYTOSOL] + protoporphyrin IX [CCO-MIT-LUM]

3. tetrahydrofolate mitochondrial permease
   tetrahydropteroyl mono-L-glutamate [CCO-CYTOSOL] <-> tetrahydropteroyl mono-L-glutamate [CCO-MIT-LUM]

4. ammonium permease
   ammonia [CCO-CYTOSOL] <-> ammonia [CCO-EXTRACELLULAR]
   Genes: PENSP11T00000004761

5. no name ENZRXN0-7818
   ADP [CCO-MIT-LUM] + 4 H+ [CCO-MIT-IMEM] + phosphate [CCO-MIT-LUM] <-> ATP [CCO-MIT-LUM] + 3 H+ [CCO-MIT-LUM] + Water mitochondrion [CCO-MIT-LUM]
   Genes: PENSP11T00000001927 or PENSP11T00000003473

6. water diffusion mitochondrion
   Water mitochondrion [CCO-MIT-LUM] <-> H2O [CCO-CYTOSOL]

7. guanine permease
   guanine [CCO-CYTOSOL] <-> guanine [CCO-EXTRACELLULAR]
   Genes: PENSP11T00000006732

8. heptanoyl-CoA peroxisomal permease
   heptanoyl-CoA [CCO-CYTOSOL] <-> heptanoyl-CoA [CCO-PERI-BAC]
   Genes: PENSP11T00000005607

9. no name TRANS-ENZRXN-108F
   2'-deoxyuridine [CCO-PERI-BAC] + H+ [CCO-PERI-BAC] -> 2'-deoxyuridine [CCO-CYTOSOL] + H+ [CCO-CYTOSOL]
   Genes: PENSP11T00000004355

10. thiamin permease
   thiamine [CCO-CYTOSOL] <-> thiamine [CCO-EXTRACELLULAR]
   Genes: PENSP11T00000006278

11. no name ENZRXN-10502
   an electron-transfer quinone [CCO-PM-BAC-NEG] + sn-glycerol 3-phosphate [CCO-CYTOSOL] -> glycerone phosphate [CCO-CYTOSOL] + an electron-transfer quinol [CCO-PM-BAC-NEG]
   Genes: PENSP11T00000004147 or PENSP11T00000004812

12. uracil permease
   uracil [CCO-CYTOSOL] <-> uracil [CCO-EXTRACELLULAR]
   Genes: PENSP11T00000006278

13. no name ENZRXN0-6458
   H+ [CCO-PERI-BAC] + Zn2+ [CCO-CYTOSOL] -> H+ [CCO-CYTOSOL] + Zn2+ [CCO-PERI-BAC]
   Genes: PENSP11T00000006008

14. cellobiose permease
   beta-D-cellobiose [CCO-EXTRACELLULAR] <-> beta-D-cellobiose [CCO-CYTOSOL]
   Genes: PENSP11T00000003017

15. no name ENZRXN0-7898
   ATP [CCO-CYTOSOL] + L-cysteine [CCO-PERI-BAC] + H2O [CCO-CYTOSOL] -> ADP [CCO-CYTOSOL] + L-cysteine [CCO-CYTOSOL] + H+ [CCO-CYTOSOL] + phosphate [CCO-CYTOSOL]
   Genes: PENSP11T00000003458 or PENSP11T00000006011 or PENSP11T00000006482

16. L-cysteine permease
   L-cysteine [CCO-CYTOSOL] <-> L-cysteine [CCO-EXTRACELLULAR]
   Genes: PENSP11T00000001671

17. stearoyl-CoA peroxisomal permease
   stearoyl-CoA [CCO-CYTOSOL] <-> stearoyl-CoA [CCO-PERI-BAC]
   Genes: PENSP11T00000005607

18. transport of D-glucose
   D-glucopyranose [CCO-PERI-BAC] + H+ [CCO-PERI-BAC] -> D-glucopyranose [CCO-CYTOSOL] + H+ [CCO-CYTOSOL]
   Genes: PENSP11T00000000188 or PENSP11T00000001729 or PENSP11T00000002124 or PENSP11T00000002875 or PENSP11T00000003591 or PENSP11T00000003850 or PENSP11T00000004467 or PENSP11T00000004667 or PENSP11T00000005027 or PENSP11T00000006016 or PENSP11T00000006615 or PENSP11T00000006947

19. D-mannose permease
   D-mannose [CCO-EXTRACELLULAR] -> D-mannose [CCO-CYTOSOL]
   Genes: PENSP11T00000002819

20. L-glutamate permease
   L-glutamate [CCO-CYTOSOL] <-> L-glutamate [CCO-EXTRACELLULAR]
   Genes: PENSP11T00000001671

21. D-fruktose permease
   keto-D-fructose [CCO-EXTRACELLULAR] <-> keto-D-fructose [CCO-CYTOSOL]
   Genes: PENSP11T00000002819

22. maltose permease
   maltose [CCO-EXTRACELLULAR] <-> maltose [CCO-CYTOSOL]
   Genes: PENSP11T00000003017

23. no name TRANS-ENZRXN-10
   L-arabinose [CCO-PERI-BAC] + H+ [CCO-PERI-BAC] -> L-arabinose [CCO-CYTOSOL] + H+ [CCO-CYTOSOL]
   Genes: PENSP11T00000000188 or PENSP11T00000000838 or PENSP11T00000001729 or PENSP11T00000001779 or PENSP11T00000002124 or PENSP11T00000002394 or PENSP11T00000002419 or PENSP11T00000002529 or PENSP11T00000002875 or PENSP11T00000003850 or PENSP11T00000003870 or PENSP11T00000004467 or PENSP11T00000004667 or PENSP11T00000005506 or PENSP11T00000005588 or PENSP11T00000006724 or PENSP11T00000006947 or PENSP11T00000006984

24. L-phenylalanine permease
   L-phenylalanine [CCO-EXTRACELLULAR] <-> L-phenylalanine [CCO-CYTOSOL]
   Genes: PENSP11T00000001671

25. no name ENZRXN-22162
   arbutin [CCO-EXTRACELLULAR] + H+ [CCO-EXTRACELLULAR] -> arbutin [CCO-CYTOSOL] + H+ [CCO-CYTOSOL]
   Genes: PENSP11T00000001562

26. L-histidine permease
   L-histidine [CCO-EXTRACELLULAR] <-> L-histidine [CCO-CYTOSOL]
   Genes: PENSP11T00000001671

27. L-threonine permease
   L-threonine [CCO-CYTOSOL] <-> L-threonine [CCO-EXTRACELLULAR]
   Genes: PENSP11T00000001671

28. L-serine permease
   L-serine [CCO-EXTRACELLULAR] <-> L-serine [CCO-CYTOSOL]
   Genes: PENSP11T00000001671

29. mitochondrial transport DHF
   a 7,8-dihydrofolate [CCO-CYTOSOL] <-> dhf [CCO-MIT-LUM]

30. formate dehydrogenase (menaquinone)
   formate [CCO-PERI-BAC] + a menaquinone [CCO-PM-BAC-NEG] + 2 H+ [CCO-CYTOSOL] -> CO2 [CCO-PERI-BAC] + a menaquinol [CCO-PM-BAC-NEG] + H+ [CCO-PERI-BAC]
   Genes: PENSP11T00000007206

31. no name ENZRXN0-7818
   ADP [CCO-CYTOSOL] + 4 H+ [CCO-PERI-BAC] + phosphate [CCO-CYTOSOL] <-> ATP [CCO-CYTOSOL] + 3 H+ [CCO-CYTOSOL] + H2O [CCO-CYTOSOL]
   Genes: PENSP11T00000001927 or PENSP11T00000003473

32. L-tyrosine permease
   L-tyrosine [CCO-EXTRACELLULAR] <-> L-tyrosine [CCO-CYTOSOL]
   Genes: PENSP11T00000001671

33. trehalose permease
   alpha,alpha-trehalose [CCO-CYTOSOL] <-> alpha,alpha-trehalose [CCO-EXTRACELLULAR]
   Genes: PENSP11T00000003017

34. Transport of L-fucose
   L-fucose [CCO-PERI-BAC] + H+ [CCO-PERI-BAC] -> L-fucose [CCO-CYTOSOL] + H+ [CCO-CYTOSOL]
   Genes: PENSP11T00000000267

35. no name TRANS-ENZRXN-305
   D-xylose [CCO-PERI-BAC] + H+ [CCO-PERI-BAC] -> D-xylose [CCO-CYTOSOL] + H+ [CCO-CYTOSOL]
   Genes: PENSP11T00000000141 or PENSP11T00000000838 or PENSP11T00000001729 or PENSP11T00000001779 or PENSP11T00000002124 or PENSP11T00000002700 or PENSP11T00000003870 or PENSP11T00000004467 or PENSP11T00000005027 or PENSP11T00000005578 or PENSP11T00000006016 or PENSP11T00000006615 or PENSP11T00000006724 or PENSP11T00000006947 or PENSP11T00000007165

36. no name TRANS-ENZRXN-108
   adenosine [CCO-PERI-BAC] + H+ [CCO-PERI-BAC] -> adenosine [CCO-CYTOSOL] + H+ [CCO-CYTOSOL]
   Genes: PENSP11T00000004355

37. no name ENZRXN-21733
   NADH [CCO-CYTOSOL] + H+ [CCO-CYTOSOL] + a ubiquinone [CCO-PM-BAC-NEG] -> NAD+ [CCO-CYTOSOL] + an ubiquinol [CCO-PM-BAC-NEG]
   Genes: PENSP11T00000000961

38. no name _3.6.3.48-RXN
   ATP [CCO-CYTOSOL] + an alpha factor [CCO-CYTOSOL] + H2O [CCO-CYTOSOL] <-> ADP [CCO-CYTOSOL] + an alpha factor [CCO-EXTRACELLULAR] + phosphate [CCO-CYTOSOL]
   Genes: PENSP11T00000002186

39. no name ENZRXN0-7897
   ATP [CCO-CYTOSOL] + L-cystine [CCO-PERI-BAC] + H2O [CCO-CYTOSOL] -> ADP [CCO-CYTOSOL] + L-cystine [CCO-CYTOSOL] + H+ [CCO-CYTOSOL] + phosphate [CCO-CYTOSOL]
   Genes: PENSP11T00000003458 or PENSP11T00000006011 or PENSP11T00000006482

40. nitrate permease
   nitrate [CCO-EXTRACELLULAR] <-> nitrate [CCO-CYTOSOL]
   Genes: PENSP11T00000006878

41. no name _3.6.3.42-RXN
   ATP [CCO-CYTOSOL] + a beta-D glucan [CCO-CYTOSOL] + H2O [CCO-CYTOSOL] <-> ADP [CCO-CYTOSOL] + a beta-D glucan [CCO-EXTRACELLULAR] + phosphate [CCO-CYTOSOL]
   Genes: PENSP11T00000003458 or PENSP11T00000004670 or PENSP11T00000006756

42. myo-inositol permease
   myo-inositol [CCO-EXTRACELLULAR] <-> myo-inositol [CCO-CYTOSOL]
   Genes: PENSP11T00000001732 or PENSP11T00000003850 or PENSP11T00000006415

43. transport of xanthine
   H+ [CCO-PERI-BAC] + xanthine [CCO-PERI-BAC] -> H+ [CCO-CYTOSOL] + xanthine [CCO-CYTOSOL]
   Genes: PENSP11T00000005829

44. Transport of a manganese ion
   Mn2+ [CCO-PERI-BAC] + H+ [CCO-PERI-BAC] -> Mn2+ [CCO-CYTOSOL] + H+ [CCO-CYTOSOL]
   Genes: PENSP11T00000003258

45. octanoyl-CoA peroxisomal permease
   octanoyl-CoA [CCO-CYTOSOL] <-> octanoyl-CoA [CCO-PERI-BAC]
   Genes: PENSP11T00000005607

46. no name ENZRXN-21545
   glucose [CCO-CHLOR-STR] -> glucose [CCO-CYTOSOL]
   Genes: PENSP11T00000000838 or PENSP11T00000002700 or PENSP11T00000003591 or PENSP11T00000006615

47. L-aspartate permease
   L-aspartate [CCO-EXTRACELLULAR] <-> L-aspartate [CCO-CYTOSOL]
   Genes: PENSP11T00000001671

48. tridecanoyl-CoA peroxisomal permease
   6-trans-tridecenoyl-CoA [CCO-CYTOSOL] <-> 6-trans-tridecenoyl-CoA [CCO-PERI-BAC]
   Genes: PENSP11T00000005607

49. heptadecanoyl-CoA peroxisomal permease
   heptadecanoyl-CoA [CCO-CYTOSOL] <-> heptadecanoyl-CoA [CCO-PERI-BAC]
   Genes: PENSP11T00000005607

50. no name ENZRXN-19923
   ATP [CCO-CYTOSOL] + glucosyl-oleandomycin [CCO-CYTOSOL] + H2O [CCO-CYTOSOL] -> ADP [CCO-CYTOSOL] + glucosyl-oleandomycin [CCO-EXTRACELLULAR] + H+ [CCO-CYTOSOL] + phosphate [CCO-CYTOSOL]
   Genes: PENSP11T00000003199

51. no name TRANS-ENZRXN-108H
   H+ [CCO-PERI-BAC] + thymidine [CCO-PERI-BAC] -> H+ [CCO-CYTOSOL] + thymidine [CCO-CYTOSOL]
   Genes: PENSP11T00000004355

52. icosanoyl-CoA peroxisomal permease
   icosanoyl-CoA [CCO-CYTOSOL] <-> icosanoyl-CoA [CCO-PERI-BAC]
   Genes: PENSP11T00000005607

53. no name TRANS-ENZRXN-108B
   cytidine [CCO-PERI-BAC] + H+ [CCO-PERI-BAC] -> cytidine [CCO-CYTOSOL] + H+ [CCO-CYTOSOL]
   Genes: PENSP11T00000004355

54. D-galactose permease
   beta-D-galactose [CCO-EXTRACELLULAR] <-> beta-D-galactose [CCO-CYTOSOL]
   Genes: PENSP11T00000002819

55. L-proline permease
   L-proline [CCO-CYTOSOL] <-> L-proline [CCO-EXTRACELLULAR]
   Genes: PENSP11T00000001671

56. L-tryptophan permease
   L-tryptophan [CCO-EXTRACELLULAR] <-> L-tryptophan [CCO-CYTOSOL]
   Genes: PENSP11T00000001671

57. L-glutamine permease
   L-glutamine [CCO-CYTOSOL] <-> L-glutamine [CCO-EXTRACELLULAR]
   Genes: PENSP11T00000001671

58. Transport of N-acetylneuraminate
   N-acetylneuraminate [CCO-PERI-BAC] + H+ [CCO-PERI-BAC] -> N-acetylneuraminate [CCO-CYTOSOL] + H+ [CCO-CYTOSOL]
   Genes: PENSP11T00000005826

59. NADPH:ferricytochrome oxidoreductase
   2 an oxidized c-type cytochrome [CCO-MIT-LUM] + NADPH [CCO-CYTOSOL] -> 2 a reduced c-type cytochrome [CCO-MIT-LUM] + NADP+ [CCO-CYTOSOL]
   Genes: PENSP11T00000007003

60. no name ENZRXN0-7868
   sn-glycerol 3-phosphate [CCO-CYTOSOL] + a menaquinone [CCO-PM-BAC-NEG] -> glycerone phosphate [CCO-CYTOSOL] + a menaquinol [CCO-PM-BAC-NEG]
   Genes: PENSP11T00000004812

61. allantoate peroxisomal permease
   allantoate [CCO-CYTOSOL] <-> allantoate [CCO-PERI-BAC]
   Genes: PENSP11T00000000169

62. phosphate mitochondrial permease
   phosphate [CCO-CYTOSOL] <-> phosphate [CCO-MIT-LUM]
   Genes: PENSP11T00000000208

63. no name _3.6.3.7-RXN
   ATP [CCO-CYTOSOL] + Na+ [CCO-CYTOSOL] + H2O [CCO-CYTOSOL] -> ADP [CCO-CYTOSOL] + Na+ [CCO-EXTRACELLULAR] + H+ [CCO-CYTOSOL] + phosphate [CCO-CYTOSOL]
   Genes: PENSP11T00000002890

64. no name ENZRXN0-7818
   ADP [CCO-CYTOSOL] + 4 H+ [CCO-PERI-BAC] + phosphate [CCO-CYTOSOL] <-> ATP [CCO-CYTOSOL] + 3 H+ [CCO-CYTOSOL] + H2O [CCO-CYTOSOL]
   Genes: PENSP11T00000001927 or PENSP11T00000003473

65. FAD mitochondrial permease
   FAD [CCO-CYTOSOL] <-> FAD [CCO-MIT-LUM]
   Genes: PENSP11T00000003031

66. no name ENZRXN-20497
   L-ornithine [CCO-CYTOSOL] -> L-ornithine [CCO-MIT-LUM]
   Genes: PENSP11T00000002422 or PENSP11T00000005553

67. choline dehydrogenase
   choline [CCO-CYTOSOL] + FAD [CCO-MIT-LUM] -> betaine aldehyde [CCO-CYTOSOL] + FADH2 [CCO-MIT-LUM]
   Genes: PENSP11T00000003437 or PENSP11T00000005527

68. lauroyl-CoA peroxisomal permease
   lauroyl-CoA [CCO-CYTOSOL] <-> lauroyl-CoA [CCO-PERI-BAC]
   Genes: PENSP11T00000005607

69. no name PYRNUTRANSHYDROGEN-ENZRXN
   NADH [CCO-CYTOSOL] + NADP+ [CCO-CYTOSOL] + H+ [CCO-PERI-BAC] -> NADPH [CCO-CYTOSOL] + NAD+ [CCO-CYTOSOL] + H+ [CCO-CYTOSOL]
   Genes: PENSP11T00000001058

70. no name ENZRXN-22536
   N-acetyl-beta-neuraminate [CCO-PERI-BAC] + H+ [CCO-PERI-BAC] -> N-acetyl-beta-neuraminate [CCO-CYTOSOL] + H+ [CCO-CYTOSOL]
   Genes: PENSP11T00000005826

71. no name TRANS-ENZRXN-108I
   H+ [CCO-PERI-BAC] + uridine [CCO-PERI-BAC] -> H+ [CCO-CYTOSOL] + uridine [CCO-CYTOSOL]
   Genes: PENSP11T00000004355

72. uridine permease
   uridine [CCO-CYTOSOL] <-> uridine [CCO-EXTRACELLULAR]
   Genes: PENSP11T00000006278

73. no name ENZRXN0-7489
   inosine [CCO-PERI-BAC] + H+ [CCO-PERI-BAC] -> inosine [CCO-CYTOSOL] + H+ [CCO-CYTOSOL]
   Genes: PENSP11T00000004355

74. L-leucine permease
   L-leucine [CCO-CYTOSOL] <-> L-leucine [CCO-EXTRACELLULAR]
   Genes: PENSP11T00000001671

75. L-isoleucine permease
   L-isoleucine [CCO-CYTOSOL] <-> L-isoleucine [CCO-EXTRACELLULAR]
   Genes: PENSP11T00000001671

76. no name ENZRXN-19237
   ATP [CCO-CYTOSOL] + H+ [CCO-CYTOSOL] + H2O [CCO-CYTOSOL] <-> ADP [CCO-CYTOSOL] + 2 H+ [CCO-EXTRACELLULAR] + phosphate [CCO-CYTOSOL]
   Genes: PENSP11T00000000230 or PENSP11T00000001301 or PENSP11T00000001531 or PENSP11T00000004155

77. Transport of adenine
   adenine [CCO-PERI-BAC] + H+ [CCO-PERI-BAC] -> adenine [CCO-CYTOSOL] + H+ [CCO-CYTOSOL]
   Genes: PENSP11T00000005443

78. adenine permease
   adenine [CCO-CYTOSOL] <-> adenine [CCO-EXTRACELLULAR]
   Genes: PENSP11T00000006732

79. no name ENZRXN-15041
   Fe(II)-nicotianamine [CCO-EXTRACELLULAR] -> Fe(II)-nicotianamine [CCO-CYTOSOL]
   Genes: PENSP11T00000004813

80. no name TRANS-ENZRXN-58
   L-lysine [CCO-PERI-BAC] + H+ [CCO-PERI-BAC] -> L-lysine [CCO-CYTOSOL] + H+ [CCO-CYTOSOL]
   Genes: PENSP11T00000000259 or PENSP11T00000001929 or PENSP11T00000003151 or PENSP11T00000003680

81. L-lysine permease
   L-lysine [CCO-CYTOSOL] <-> L-lysine [CCO-EXTRACELLULAR]
   Genes: PENSP11T00000001671

82. no name _3.6.3.21-RXN
   ATP [CCO-CYTOSOL] + a polar amino acid [CCO-EXTRACELLULAR] + H2O [CCO-CYTOSOL] <-> ADP [CCO-CYTOSOL] + phosphate [CCO-CYTOSOL] + a polar amino acid [CCO-CYTOSOL]
   Genes: PENSP11T00000003458 or PENSP11T00000006011 or PENSP11T00000006482

83. no name TRANS-ENZRXN-108D
   2'-deoxycytidine [CCO-PERI-BAC] + H+ [CCO-PERI-BAC] -> 2'-deoxycytidine [CCO-CYTOSOL] + H+ [CCO-CYTOSOL]
   Genes: PENSP11T00000004355

84. myristoyl-CoA peroxisomal permease
   myristoyl-CoA [CCO-CYTOSOL] <-> myristoyl-CoA [CCO-PERI-BAC]
   Genes: PENSP11T00000005607

85. no name ENZRXN-16040
   Na+ [CCO-IN] -> Na+ [CCO-OUT]
   Genes: PENSP11T00000007086

86. no name ENZRXN0-246
   an electron-transfer quinone [CCO-PM-BAC-NEG] + NADPH [CCO-CYTOSOL] + H+ [CCO-CYTOSOL] -> an electron-transfer quinol [CCO-PM-BAC-NEG] + NADP+ [CCO-CYTOSOL]
   Genes: PENSP11T00000001881

87. NADPH dehydrogenase (quinone)
   NADPH [CCO-CYTOSOL] + ubiquinone [CCO-MIT-LUM] -> NADP+ [CCO-CYTOSOL] + an ubiquinol [CCO-MIT-LUM]
   Genes: PENSP11T00000001369

88. phosphate/malate mitochondrial shuttle
   (S)-malate [CCO-CYTOSOL] + phosphate [CCO-MIT-LUM] <-> (S)-malate [CCO-MIT-LUM] + phosphate [CCO-CYTOSOL]
   Genes: PENSP11T00000000983

89. malate/succinate mitochondrial shuttle
   (S)-malate [CCO-CYTOSOL] + succinate [CCO-MIT-LUM] <-> (S)-malate [CCO-MIT-LUM] + succinate [CCO-CYTOSOL]
   Genes: PENSP11T00000000983

90. citrate/malate mitochondrial shuttle
   citrate [CCO-MIT-LUM] + (S)-malate [CCO-CYTOSOL] <-> citrate [CCO-CYTOSOL] + (S)-malate [CCO-MIT-LUM]
   Genes: unknown gene

91. citrate/isocitrate mitochondrial shuttle
   citrate [CCO-CYTOSOL] + D-threo-isocitrate [CCO-MIT-LUM] <-> citrate [CCO-MIT-LUM] + D-threo-isocitrate [CCO-CYTOSOL]
   Genes: unknown gene

92. phosphate/succinate mitochondrial shuttle
   phosphate [CCO-MIT-LUM] + succinate [CCO-CYTOSOL] -> phosphate [CCO-CYTOSOL] + succinate [CCO-MIT-LUM]
   Genes: PENSP11T00000000983

93. no name SUCCINATE-OXN-ENZRXN
   succinate [CCO-MIT-LUM] + a ubiquinone [CCO-MIT-IMEM] -> fumarate [CCO-MIT-LUM] + an ubiquinol [CCO-MIT-IMEM]
   Genes: PENSP11T00000002372

94. succinate/fumarate mitochondrial shuttle
   fumarate [CCO-MIT-LUM] + succinate [CCO-CYTOSOL] -> fumarate [CCO-CYTOSOL] + succinate [CCO-MIT-LUM]
   Genes: PENSP11T00000007132

95. succinate:(acceptor) oxidoreductase
   FADH2 [CCO-MIT-LUM] + fumarate [CCO-CYTOSOL] -> FAD [CCO-MIT-LUM] + succinate [CCO-CYTOSOL]
   Genes: PENSP11T00000005678

96. no name SUCCINATE-OXN-ENZRXN
   succinate [CCO-CYTOSOL] + a ubiquinone [CCO-PM-BAC-NEG] -> fumarate [CCO-CYTOSOL] + an ubiquinol [CCO-PM-BAC-NEG]
   Genes: PENSP11T00000002372

97. fumarate mitochondrial permease
   fumarate [CCO-MIT-LUM] <-> fumarate [CCO-CYTOSOL]

98. no name ENZRXN-10521
   O2 mitochondrial [CCO-MIT-LUM] + an ubiquinol [CCO-MIT-IMEM] -> a ubiquinone [CCO-MIT-IMEM] + 2 Water mitochondrion [CCO-MIT-LUM]
   Genes: PENSP11T00000000627

99. no name ENZRXN-21733
   NADH [CCO-MIT-LUM] + H+ [CCO-MIT-LUM] + a ubiquinone [CCO-MIT-IMEM] -> NAD+ [CCO-MIT-LUM] + an ubiquinol [CCO-MIT-IMEM]
   Genes: PENSP11T00000000961

100. no name ENZRXN-16070
   ATP [CCO-CYTOSOL] + Ca2+ [CCO-CYTOSOL] + H2O [CCO-CYTOSOL] <-> ADP [CCO-CYTOSOL] + Ca2+ [CCO-GOLGI-LUM] + H+ [CCO-CYTOSOL] + phosphate [CCO-CYTOSOL]
   Genes: PENSP11T00000002976 or PENSP11T00000003656 or PENSP11T00000004782

101. L-asparagine permease
   L-asparagine [CCO-EXTRACELLULAR] <-> L-asparagine [CCO-CYTOSOL]
   Genes: PENSP11T00000001671

102. sulfate permease
   sulfate [CCO-CYTOSOL] <-> sulfate [CCO-EXTRACELLULAR]
   Genes: PENSP11T00000005100 or PENSP11T00000005734

103. no name ENZRXN-10941
   an electron-transfer quinone [CCO-PM-BAC-NEG] + L-proline [CCO-CYTOSOL] -> an electron-transfer quinol [CCO-PM-BAC-NEG] + (S)-1-pyrroline-5-carboxylate [CCO-CYTOSOL] + H+ [CCO-CYTOSOL]
   Genes: PENSP11T00000005347

104. no name _3.6.3.44-RXN
   ATP [CCO-CYTOSOL] + H2O [CCO-CYTOSOL] + a xenobiotic [CCO-CYTOSOL] <-> ADP [CCO-CYTOSOL] + phosphate [CCO-CYTOSOL] + a xenobiotic [CCO-EXTRACELLULAR]
   Genes: PENSP11T00000002731 or PENSP11T00000005339

105. no name ENZRXN0-6363
   ATP [CCO-CYTOSOL] + L-aspartate [CCO-PERI-BAC] + H2O [CCO-CYTOSOL] -> ADP [CCO-CYTOSOL] + L-aspartate [CCO-CYTOSOL] + H+ [CCO-CYTOSOL] + phosphate [CCO-CYTOSOL]
   Genes: PENSP11T00000003458 or PENSP11T00000006011 or PENSP11T00000006482

106. protoporphyrinogen-IX:oxygen oxidoreductase
   3 O2 mitochondrial [CCO-MIT-LUM] + 2 protoporphyrinogen IX [CCO-CYTOSOL] -> 2 protoporphyrin IX [CCO-MIT-LUM] + 6 Water mitochondrion [CCO-MIT-LUM]
   Genes: PENSP11T00000000516

107. dihydroorotate dehydrogenase
   (S)-dihydroorotate [CCO-CYTOSOL] + ubiquinone [CCO-MIT-LUM] -> orotate [CCO-CYTOSOL] + an ubiquinol [CCO-MIT-LUM]
   Genes: PENSP11T00000000219

108. no name ENZRXN-10502
   an electron-transfer quinone [CCO-OUT-CCO-IN] + sn-glycerol 3-phosphate [CCO-IN] -> glycerone phosphate [CCO-IN] + an electron-transfer quinol [CCO-OUT-CCO-IN]
   Genes: PENSP11T00000004147 or PENSP11T00000004812

109. no name TRANS-ENZRXN-21
   D-galactopyranose [CCO-PERI-BAC] + H+ [CCO-PERI-BAC] -> D-galactopyranose [CCO-CYTOSOL] + H+ [CCO-CYTOSOL]
   Genes: PENSP11T00000000188 or PENSP11T00000001729 or PENSP11T00000002124 or PENSP11T00000002875 or PENSP11T00000003591 or PENSP11T00000003850 or PENSP11T00000004467 or PENSP11T00000004667 or PENSP11T00000005027 or PENSP11T00000006016 or PENSP11T00000006615 or PENSP11T00000006947

110. alpha-D-glucose permease
   alpha-D-glucopyranose [CCO-EXTRACELLULAR] <-> alpha-D-glucopyranose [CCO-CYTOSOL]
   Genes: PENSP11T00000002819

111. L-methionine permease
   L-methionine [CCO-EXTRACELLULAR] <-> L-methionine [CCO-CYTOSOL]
   Genes: PENSP11T00000001671

112. no name ENZRXN-15154
   ammonium [CCO-EXTRACELLULAR] -> ammonium [CCO-CYTOSOL]
   Genes: PENSP11T00000003338 or PENSP11T00000006832

113. no name ENZRXN0-7490
   2'-deoxyinosine [CCO-PERI-BAC] + H+ [CCO-PERI-BAC] -> 2'-deoxyinosine [CCO-CYTOSOL] + H+ [CCO-CYTOSOL]
   Genes: PENSP11T00000004355

114. decanoyl-CoA peroxisomal permease
   decanoyl-CoA [CCO-CYTOSOL] <-> decanoyl-CoA [CCO-PERI-BAC]
   Genes: PENSP11T00000005607

115. beta-D-glucose permease
   beta-D-glucopyranose [CCO-EXTRACELLULAR] <-> beta-D-glucopyranose [CCO-CYTOSOL]
   Genes: PENSP11T00000002819

116. hexanoyl-CoA peroxisomal permease
   hexanoyl-CoA [CCO-CYTOSOL] <-> hexanoyl-CoA [CCO-PERI-BAC]
   Genes: PENSP11T00000005607

117. no name RXN-14455
   ATP [CCO-CYTOSOL] + Cu+ [CCO-CYTOSOL] + H2O [CCO-CYTOSOL] <-> ADP [CCO-CYTOSOL] + Cu+ [CCO-EXTRACELLULAR] + H+ [CCO-CYTOSOL] + phosphate [CCO-CYTOSOL]
   Genes: PENSP11T00000003692

118. no name ENZRXN-16070
   ATP [CCO-CYTOSOL] + Ca2+ [CCO-CYTOSOL] + H2O [CCO-CYTOSOL] <-> ADP [CCO-CYTOSOL] + Ca2+ [CCO-RGH-ER-LUM] + H+ [CCO-CYTOSOL] + phosphate [CCO-CYTOSOL]
   Genes: PENSP11T00000002976 or PENSP11T00000003656 or PENSP11T00000004782

119. no name ENZRXN-20496
   L-citrulline [CCO-MIT-LUM] -> L-citrulline [CCO-CYTOSOL]
   Genes: PENSP11T00000002422 or PENSP11T00000005553

120. glycine permease
   glycine [CCO-CYTOSOL] <-> glycine [CCO-EXTRACELLULAR]
   Genes: PENSP11T00000001671

121. L-arginine permease
   L-arginine [CCO-EXTRACELLULAR] <-> L-arginine [CCO-CYTOSOL]
   Genes: PENSP11T00000001671

122. palmitoyl-CoA peroxisomal permease
   palmitoyl-CoA [CCO-CYTOSOL] <-> palmitoyl-CoA [CCO-PERI-BAC]
   Genes: PENSP11T00000005607

123. no name _3.6.3.1-RXN
   ATP [CCO-IN] + a phospholipid [CCO-IN] + H2O [CCO-IN] -> ADP [CCO-IN] + H+ [CCO-IN] + a phospholipid [CCO-OUT] + phosphate [CCO-IN]
   Genes: PENSP11T00000000187 or PENSP11T00000001020

124. malate peroxisomal permease
   (S)-malate [CCO-CYTOSOL] <-> (S)-malate [CCO-PERI-BAC]
   Genes: PENSP11T00000001297

125. pentadecanoyl-CoA peroxisomal permease
   pentadecanoyl-CoA [CCO-CYTOSOL] <-> pentadecanoyl-CoA [CCO-PERI-BAC]
   Genes: PENSP11T00000005607

126. Transport of Fe2
   Fe+2 mit [CCO-MIT-LUM] + H+ [CCO-MIT-LUM] <-> Fe2+ [CCO-CYTOSOL] + H+ [CCO-CYTOSOL]

127. import of Fe2+
   Iron 2 extracellular [CCO-EXTRACELLULAR] <-> Fe2+ [CCO-CYTOSOL]

128. no name TRANS-ENZRXN-108C
   2'-deoxyadenosine [CCO-PERI-BAC] + H+ [CCO-PERI-BAC] -> 2'-deoxyadenosine [CCO-CYTOSOL] + H+ [CCO-CYTOSOL]
   Genes: PENSP11T00000004355

129. cytosine permease
   cytosine [CCO-EXTRACELLULAR] <-> cytosine [CCO-CYTOSOL]
   Genes: PENSP11T00000006732

130. urea peroxosomal permease
   urea [CCO-CYTOSOL] <-> urea [CCO-PERI-BAC]
   Genes: PENSP11T00000002002

131. L-valine permease
   L-valine [CCO-CYTOSOL] <-> L-valine [CCO-EXTRACELLULAR]
   Genes: PENSP11T00000001671

132. gaba permease
   4-aminobutanoate [CCO-CYTOSOL] <-> 4-aminobutanoate [CCO-EXTRACELLULAR]
   Genes: PENSP11T00000001911

133. L-alanine permease
   L-alanine [CCO-EXTRACELLULAR] <-> L-alanine [CCO-CYTOSOL]
   Genes: PENSP11T00000001671

134. oxaloacetate mitochondrial permease
   oxaloacetate [CCO-CYTOSOL] <-> oxaloacetate [CCO-MIT-LUM]
   Genes: PENSP11T00000005651

135. transport of adenine
   adenine [CCO-PERI-BAC] -> adenine [CCO-CYTOSOL]
   Genes: PENSP11T00000005443

136. menaquinol-cytochrome c reductase
   an oxidized c-type cytochrome [CCO-OUT] + a menaquinol [CCO-CYTOSOL] -> a reduced c-type cytochrome [CCO-OUT] + a menaquinone [CCO-CYTOSOL] + 2 H+ [CCO-IN]
   Genes: PENSP11T00000002749

137. dihydrofolate mitochondrial permease
   dihydrofolate mitochondrion [CCO-MIT-LUM] <-> 7,8-dihydrofolate monoglutamate [CCO-CYTOSOL]

138. acetaldehyde mitochondrial membrane diffusion
   acetaldehyde [CCO-CYTOSOL] <-> acetaldehyde mitochondrion [CCO-MIT-LUM]
   Genes: unknown gene

139. acetate mitochondrial membrane diffusion
   acetate [CCO-CYTOSOL] <-> acetate mitochondrial [CCO-MIT-LUM]
   Genes: unknown gene

140. acetoacetate mitochondrial membrane diffusion
   acetoacetate [CCO-CYTOSOL] <-> acetoacetate mitochondrial [CCO-MIT-LUM]
   Genes: unknown gene

141. CO2 mitochondrial membrane diffusion
   CO2 [CCO-CYTOSOL] <-> CO2 mitochondrial [CCO-MIT-LUM]
   Genes: unknown gene

142. ethanol mitochondrial membrane diffusion
   ethanol [CCO-CYTOSOL] <-> ethanol mitochondrial [CCO-MIT-LUM]
   Genes: unknown gene

143. H2S mitochondrial membrane diffusion
   hydrogen sulfide [CCO-CYTOSOL] <-> H2S mitochondrial [CCO-MIT-LUM]
   Genes: unknown gene

144. NH3 mitochondrial membrane diffusion
   ammonia [CCO-CYTOSOL] <-> NH3 mitochondrial [CCO-MIT-LUM]
   Genes: unknown gene

145. O2 mitochondrial membrane diffusion
   oxygen [CCO-CYTOSOL] <-> O2 mitochondrial [CCO-MIT-LUM]
   Genes: unknown gene

146. boundary export CO2
   CO2 [CCO-CYTOSOL] <-> CARBON-DIOXIDE_CCO-EXTRACELLULAR no name [CCO-EXTRACELLULAR]

147. import of sulfur
   sulfur extracellular [CCO-EXTRACELLULAR] <-> S0 [CCO-CYTOSOL]

148. import Pimelate
   pimelate boundary [CCO-CYTOSOL] <-> pimelate boundary [CCO-EXTRACELLULAR]

149. import of oxygen
   oxygen [CCO-EXTRACELLULAR] <-> oxygen [CCO-CYTOSOL]

150. import of phosphate
   phosphate extracellular [CCO-EXTRACELLULAR] <-> diphosphate [CCO-CYTOSOL]

151. growth
   biomass [CCO-CYTOSOL] -> biomass extracellular [CCO-EXTRACELLULAR]

152. no name ENZRXN66-19784
   trans-4-hydroxy-L-proline [CCO-IN] + an electron-transfer quinone [CCO-CYTOSOL] -> an electron-transfer quinol [CCO-CYTOSOL] + H+ [CCO-IN] + (3R,5S)-1-pyrroline-3-hydroxy-5-carboxylate [CCO-IN]
   Genes: PENSP11T00000005347

153. no name RXN-15816
   an oxidized c-type cytochrome [CCO-OUT] + an electron-transfer quinol [CCO-CYTOSOL] -> a reduced c-type cytochrome [CCO-OUT] + an electron-transfer quinone [CCO-CYTOSOL] + 2 H+ [CCO-IN]
   Genes: PENSP11T00000002749

154. no name ENZRXN-21687
   an electron-transfer quinone [CCO-CYTOSOL] + D-glucopyranose [CCO-OUT] + 2 H+ [CCO-IN] -> an electron-transfer quinol [CCO-CYTOSOL] + D-glucono-1,5-lactone [CCO-OUT] + 2 H+ [CCO-OUT]
   Genes: PENSP11T00000005295

Genes: PENSP11T00000003458, PENSP11T00000004670, PENSP11T00000006011, PENSP11T00000006756, PENSP11T00000004761, PENSP11T00000001927, PENSP11T00000003473, PENSP11T00000006732, PENSP11T00000005607, PENSP11T00000000961, PENSP11T00000004355, PENSP11T00000006278, PENSP11T00000004147, PENSP11T00000004812, PENSP11T00000006008, PENSP11T00000003017, PENSP11T00000006482, PENSP11T00000000188, PENSP11T00000001729, PENSP11T00000002124, PENSP11T00000002875, PENSP11T00000003591, PENSP11T00000003850, PENSP11T00000004467, PENSP11T00000004667, PENSP11T00000005027, PENSP11T00000006016, PENSP11T00000006615, PENSP11T00000006947, PENSP11T00000002819, PENSP11T00000001671, PENSP11T00000000838, PENSP11T00000001779, PENSP11T00000002394, PENSP11T00000002419, PENSP11T00000002529, PENSP11T00000003870, PENSP11T00000005506, PENSP11T00000005588, PENSP11T00000006724, PENSP11T00000006984, PENSP11T00000001562, PENSP11T00000007206, PENSP11T00000000267, PENSP11T00000002372, PENSP11T00000000141, PENSP11T00000002700, PENSP11T00000005578, PENSP11T00000007165, PENSP11T00000000983, PENSP11T00000002186, PENSP11T00000006878, PENSP11T00000001732, PENSP11T00000006415, PENSP11T00000005829, PENSP11T00000003258, PENSP11T00000005678, PENSP11T00000003199, PENSP11T00000005347, PENSP11T00000000627, PENSP11T00000005826, PENSP11T00000007003, PENSP11T00000000169, PENSP11T00000000208, PENSP11T00000002890, PENSP11T00000003031, PENSP11T00000002422, PENSP11T00000005553, PENSP11T00000003437, PENSP11T00000005527, PENSP11T00000001058, PENSP11T00000002749, PENSP11T00000000230, PENSP11T00000001301, PENSP11T00000001531, PENSP11T00000004155, PENSP11T00000005443, PENSP11T00000004813, PENSP11T00000000259, PENSP11T00000001929, PENSP11T00000003151, PENSP11T00000003680, PENSP11T00000007086, PENSP11T00000001881, PENSP11T00000001369, PENSP11T00000002976, PENSP11T00000003656, PENSP11T00000004782, PENSP11T00000005100, PENSP11T00000005734, PENSP11T00000002731, PENSP11T00000005339, PENSP11T00000000516, PENSP11T00000005295, PENSP11T00000000219, PENSP11T00000003338, PENSP11T00000006832, PENSP11T00000003692, PENSP11T00000007132, PENSP11T00000000187, PENSP11T00000001020, PENSP11T00000001297, PENSP11T00000002002, PENSP11T00000001911, PENSP11T00000005651